A KEGG organism pathway
Organism: Prevotella jejuni (Prokaryotes > Bacteria > Bacteroidota > Prevotella)
The steps and any description are KEGG's general ones. This genome's genes are matched to them by orthology.

Genes:
nth (CRM71_11185): endonuclease III [K10773; EC 3.2.2.-, 4.2.99.18]
CRM71_00860: uracil-DNA glycosylase [K03648; EC 3.2.2.27]
mutY (CRM71_02215): A/G-specific adenine glycosylase [K03575; EC 3.2.2.31]
xth (CRM71_02500): exodeoxyribonuclease III [K01142; EC 3.1.11.2]
CRM71_08635: DNA polymerase I [K02335; EC 2.7.7.7]
recJ (CRM71_05340): single-stranded-DNA-specific exonuclease RecJ [K07462; EC 3.1.-.-]
CRM71_03185: NAD-dependent DNA ligase LigA [K01972; EC 6.5.1.2]

Name of this pathway: Base excision repair - Prevotella jejuni
KEGG pathway pje03410
Class: Genetic Information Processing > Replication and repair
